EMBL GEMs Cribrihabitans marinus DSM 29340: Phenylalanine metabolism
Organism: Cribrihabitans marinus DSM 29340
3 reactions and 6 genes.
The model file names no subsystems; reactions are grouped by the subsystem or pathway that their identifiers have in BiGG, VMH, KEGG or MetaCyc, so a group may be only a fragment of its pathway.

reaction | equation | compartment | EC | gene rule | PMID
Phenylacetyl-CoA oxygenase/reductase | H2 + O2 + Phenylacetyl-CoA → 1,2-Dihydroxy-1,2-dihydrophenylacetyl-CoA | cytosol | - | WP_092362265.1 and WP_092362267.1 and WP_092362268.1 and WP_092362270.1 and WP_092363042.1 | -
L-Phenylalanine carboxy-lyase | H+ + L-Phenylalanine → CO2 + Phenethylamine | cytosol | 4.1.1.53 | WP_092370521.1 | -
Phenethylamine oxidase | H2O + O2 + Phenethylamine → Hydrogen peroxide + Ammonium + Phenylacetaldehyde | cytosol | 1.4.3.6 | - | -

Genes: WP_092362265.1, WP_092362267.1, WP_092362268.1, WP_092362270.1, WP_092363042.1, WP_092370521.1